S-adenosylmethioninamine biosynthesis in Acetoanaerobium sticklandii DSM 519

Class: Amine and polyamine biosynthesis. Proteins placed by automatic annotation (unreviewed entries).

Sub-pathway: S-adenosylmethioninamine from S-adenosyl-L-methionine
Step 1 of 1: adenosylmethionine decarboxylase (EC 4.1.1.50). Genes: speH (CLOST_0043, E3PRB4)
  S-adenosyl-L-methionine + H(+) = S-adenosyl 3-(methylsulfanyl)propylamine + CO2 [RHEA:15981]
